Alanine and Aspartate Metabolism in Solimonas soli DSM 21787
Subsystem of EMBL GEMs Solimonas soli DSM 21787, a genome-scale metabolic model of Solimonas soli DSM 21787. It holds 9 reactions and 8 genes.
The model file names no subsystems; reactions are grouped by the subsystem or pathway that their identifiers have in BiGG, VMH, KEGG or MetaCyc, so a group may be only a fragment of its pathway.

1. Alanine racemase (ALAR), EC 5.1.1.1
   L-Alanine <-> D-Alanine  (cytosol)
   Genes: WP_051361778.1

2. L-alanine transaminase (ALATA_L), EC 2.6.1.2
   2-Oxoglutarate + L-Alanine <-> L-Glutamate + Pyruvate  (cytosol)
   Genes: WP_028079399.1

3. Aspartate transaminase (ASPTA), EC 2.6.1.1
   2-Oxoglutarate + L-Aspartate <-> L-Glutamate + Oxaloacetate  (cytosol)
   Genes: WP_084197449.1

4. Aspartate semialdehyde dehydrogenase  irreversible (ASADi), EC 1.2.1.11
   4-Phospho-L-aspartate + H+ + NADPH -> L-Aspartate 4-semialdehyde + NADP+ + Phosphate  (cytosol)
   Genes: WP_028079009.1

5. L-asparaginase (ASNNpp), EC 3.5.1.38
   L-Asparagine + H2O -> L-Aspartate + Ammonium  (periplasm)
   Genes: WP_028079614.1

6. L-asparaginase (ASNN), EC 3.5.1.38
   L-Asparagine + H2O -> L-Aspartate + Ammonium  (cytosol)
   Genes: WP_028079614.1 or WP_028079908.1

7. Asparagine synthase (glutamine-hydrolysing) (ASNS1), EC 6.3.5.4
   L-Aspartate + ATP + L-Glutamine + H2O -> AMP + L-Asparagine + L-Glutamate + H+ + Diphosphate  (cytosol)
   Genes: WP_028080603.1

8. Asparagine synthetase (ASNS2), EC 6.3.1.1
   L-Aspartate + ATP + Ammonium -> AMP + L-Asparagine + H+ + Diphosphate  (cytosol)
   Genes: WP_028079614.1

9. L-aspartate oxidase (ASPO1), EC 1.4.3.2
   L-Aspartate + H2O + O2 -> Hydrogen peroxide + Ammonium + Oxaloacetate  (cytosol)
   Genes: WP_028080740.1

Genes: WP_051361778.1, WP_028079399.1, WP_028079009.1, WP_028079614.1, WP_028079908.1, WP_028080603.1, WP_028080740.1, WP_084197449.1